Chorismate biosynthesis in Cellulomonas marina

Class: Metabolic intermediate biosynthesis. Proteins placed by automatic annotation (unreviewed entries).

Sub-pathway: chorismate from D-erythrose 4-phosphate and phosphoenolpyruvate
Step 1 of 7: 3-deoxy-7-phosphoheptulonate synthase (EC 2.5.1.54). Genes: SAMN05421867_102101 (A0A1I0W0V0)
  D-erythrose 4-phosphate + phosphoenolpyruvate + H2O = 7-phospho-2-dehydro-3-deoxy-D-arabino-heptonate + phosphate [RHEA:14717]
Step 2 of 7: 3-dehydroquinate synthase (EC 4.2.3.4). Genes: aroB (SAMN05421867_102257, A0A1I0W9W9)
  7-phospho-2-dehydro-3-deoxy-D-arabino-heptonate = 3-dehydroquinate + phosphate [RHEA:21968]
Step 3 of 7: 3-dehydroquinate dehydratase (EC 4.2.1.10). Genes: aroD (SAMN05421867_102259, A0A1I0W8W0)
  3-dehydroquinate = 3-dehydroshikimate + H2O [RHEA:21096]
Step 5 of 7: shikimate kinase (EC 2.7.1.71). Genes: aroK (SAMN05421867_102260, A0A1I0W7R3), aroK (SAMN05421867_102258, A0A1I0W7Z4)
  shikimate + ATP = 3-phosphoshikimate + ADP + H(+) [RHEA:13121]
Step 6 of 7: 3-phosphoshikimate 1-carboxyvinyltransferase (EC 2.5.1.19). Genes: aroA (SAMN05421867_10175, A0A1I0V1B5)
  3-phosphoshikimate + phosphoenolpyruvate = 5-O-(1-carboxyvinyl)-3-phosphoshikimate + phosphate [RHEA:21256]
Step 7 of 7: chorismate synthase (EC 4.2.3.5). Genes: aroC (SAMN05421867_102255, A0A1I0W7D8)
  5-O-(1-carboxyvinyl)-3-phosphoshikimate = chorismate + phosphate [RHEA:21020]
